One subsystem of 2315333.3 (emmamglass/ProbioticsAndWomensHealth), a genome-scale metabolic model of Helicobacter labetoulli: 39 reactions and 23 genes.
The model file names no subsystems; reactions are grouped by the subsystem or pathway that their identifiers have in BiGG, VMH, KEGG or MetaCyc, so a group may be only a fragment of its pathway.
Gene identifiers with a prefix, such as prs:B9H02_08755, appear to be sequence matches in KEGG and can belong to other species.

1. (3R)-3-Hydroxypalmitoyl-[acyl-carrier-protein]:NADP+ oxidoreductase, EC 1.1.1.100, 2.3.1.85, 2.3.1.86
   R-3-hydroxypalmitoyl-acyl-carrierprotein- + NADP + 2 H+ <=> 3-oxohexadecanoyl-acp + NADPH  (cytosol)
   Genes: prs:B9H02_08755 or pswu:SY83_07680 or hcp:HCN_0435 or vfu:vfu_A00108 or hcp:HCN_1136 or pmx:PERMA_1399 or dea:FPZ08_13190 or hcp:HCN_0959 or ccc:G157_02160

2. 3-oxoacyl-[acyl-carrier-protein] synthase, EC 2.3.1.179, 2.3.1.180, 2.3.1.41
   Myristoyl-ACP + Malonyl-acyl-carrierprotein- <=> CO2 + 3-oxohexadecanoyl-acp + ACP  (cytosol)
   Genes: hcb:HCBAA847_0456

3. 3-oxo-hexanoyl-[acyl-carrier protein] synthase, EC 2.3.1.179, 2.3.1.180, 2.3.1.41
   Butyryl-ACP + Malonyl-acyl-carrierprotein- <=> CO2 + 3-Oxohexanoyl-[acp] + ACP  (cytosol)
   Genes: hcb:HCBAA847_0456

4. 3-Hydroxyhexanoyl-[Acyl-Carrier Protein] Reductase, EC 1.1.1.100, 2.3.1.85, 2.3.1.86
   D-3-Hydroxyhexanoyl-[acp] + NADP <=> 3-Oxohexanoyl-[acp] + NADPH  (cytosol)
   Genes: prs:B9H02_08755 or pswu:SY83_07680 or hcp:HCN_0435 or vfu:vfu_A00108 or hcp:HCN_1136 or pmx:PERMA_1399 or dea:FPZ08_13190 or hcp:HCN_0959 or ccc:G157_02160

5. 3-oxo-decanoyl-[acyl-carrier protein] synthase, EC 2.3.1.179, 2.3.1.180, 2.3.1.41
   Octanoyl-ACP + Malonyl-acyl-carrierprotein- <=> CO2 + 3-oxodecanoyl-acp + ACP  (cytosol)
   Genes: hcb:HCBAA847_0456

6. (3R)-3-Hydroxydecanoyl-[acyl-carrier-protein]:NADP+ oxidoreductase, EC 1.1.1.100, 2.3.1.85, 2.3.1.86
   (R)-3-Hydroxydecanoyl-[acyl-carrier protein] + NADP <=> 3-oxodecanoyl-acp + NADPH + H+  (cytosol)
   Genes: prs:B9H02_08755 or pswu:SY83_07680 or hcp:HCN_0435 or vfu:vfu_A00108 or hcp:HCN_1136 or pmx:PERMA_1399 or dea:FPZ08_13190 or hcp:HCN_0959 or ccc:G157_02160

7. Beta-Ketoacyl-Acp Synthetase, EC 2.3.1.179, 2.3.1.180, 2.3.1.41
   Dodecanoyl-ACP + Malonyl-acyl-carrierprotein- <=> CO2 + 3-oxotetradecanoyl-acp + ACP  (cytosol)
   Genes: hcb:HCBAA847_0456

8. 3-Oxo-Meristoyl-[Acyl-Carrier Protein] Reductase, EC 1.1.1.100, 2.3.1.85, 2.3.1.86
   HMA + NADP <=> 3-oxotetradecanoyl-acp + NADPH  (cytosol)
   Genes: prs:B9H02_08755 or pswu:SY83_07680 or hcp:HCN_0435 or vfu:vfu_A00108 or hcp:HCN_1136 or pmx:PERMA_1399 or dea:FPZ08_13190 or hcp:HCN_0959 or ccc:G157_02160

9. 3-oxo-octanoyl-[acyl-carrier protein] synthase, EC 2.3.1.179, 2.3.1.180, 2.3.1.41
   Hexanoyl-ACP + H+ + Malonyl-acyl-carrierprotein- <=> CO2 + 3-oxooctanoyl-acp + ACP  (cytosol)
   Genes: hcb:HCBAA847_0456

10. (3R)-3-Hydroxyoctanoyl-[acyl-carrier-protein]:NADP+ oxidoreductase, EC 1.1.1.100, 2.3.1.85, 2.3.1.86
   (R)-3-Hydroxyoctanoyl-[acyl-carrier protein] + NADP <=> 3-oxooctanoyl-acp + NADPH + H+  (cytosol)
   Genes: prs:B9H02_08755 or pswu:SY83_07680 or hcp:HCN_0435 or vfu:vfu_A00108 or hcp:HCN_1136 or pmx:PERMA_1399 or dea:FPZ08_13190 or hcp:HCN_0959 or ccc:G157_02160

11. Acetoacetyl-[Acyl-Carrier Protein] Synthase, EC 2.3.1.179, 2.3.1.180, 2.3.1.41
   Acetyl-ACP + Malonyl-acyl-carrierprotein- <=> CO2 + Acetoacetyl-ACP + ACP  (cytosol)
   Genes: hcb:HCBAA847_0456

12. (3R)-3-Hydroxybutanoyl-[acyl-carrier protein]:NADP+ oxidoreductase, EC 1.1.1.100, 2.3.1.85, 2.3.1.86
   (R)-3-Hydroxybutanoyl-[acyl-carrier protein] + NADP <=> Acetoacetyl-ACP + NADPH  (cytosol)
   Genes: prs:B9H02_08755 or pswu:SY83_07680 or hcp:HCN_0435 or vfu:vfu_A00108 or hcp:HCN_1136 or pmx:PERMA_1399 or dea:FPZ08_13190 or hcp:HCN_0959 or ccc:G157_02160

13. 3-oxo-dodecanoyl-[acyl-carrier protein] synthase, EC 2.3.1.179, 2.3.1.180, 2.3.1.41
   Decanoyl-ACP + Malonyl-acyl-carrierprotein- <=> CO2 + 3-oxododecanoyl-acp + ACP  (cytosol)
   Genes: hcb:HCBAA847_0456

14. 3-Oxo-Dodecanoyl-[Acyl-Carrier Protein] Reductase, EC 1.1.1.100, 2.3.1.85, 2.3.1.86
   D-3-Hydroxydodecanoyl-[acp] + NADP <=> 3-oxododecanoyl-acp + NADPH  (cytosol)
   Genes: prs:B9H02_08755 or pswu:SY83_07680 or hcp:HCN_0435 or vfu:vfu_A00108 or hcp:HCN_1136 or pmx:PERMA_1399 or dea:FPZ08_13190 or hcp:HCN_0959 or ccc:G157_02160

15. 3-Oxoacyl-[Acyl-Carrier-Protein] Synthase Homolog, EC 2.3.1.-, 2.3.1.179, 2.3.1.41
   hexadecanoyl-acp + H+ + Malonyl-acyl-carrierprotein- <=> 3-Oxostearoyl-[acp] + CO2 + ACP  (cytosol)
   Genes: hcb:HCBAA847_0456

16. FabD, EC 2.3.1.39, 2.3.1.85, 2.3.1.86
   H+ + Malonyl-CoA + ACP <=> CoA + Malonyl-acyl-carrierprotein-  (cytosol)
   Genes: hcb:HCBAA847_2122

17. Acyl-Coenzyme A Ligase, EC 6.2.1.3
   Palmitate + ATP + CoA => Palmitoyl-CoA + PPi + AMP + H+  (cytosol)
   Genes: camy:CSUIS_1506 or pft:JBW_00743 or hcb:HCBAA847_0020

18. ACCOACr, EC 6.4.1.2
   ATP + Acetyl-CoA + H2CO3 => Malonyl-CoA + ADP + Phosphate + H+  (cytosol)
   Genes: hcb:HCBAA847_0455 or hcp:HCN_1537 or hcp:HCN_1536 or hcp:HCN_2000

19. Fatty-Acid Synthase, EC 2.3.1.85, 2.3.1.86, 4.2.1.58
   (R)-3-Hydroxyoctanoyl-[acyl-carrier protein] <=> (2E)-Octenoyl-[acp] + H2O  (cytosol)
   Genes: hcb:HCBAA847_2329 or rhn:AMJ98_CH00243 or ata:AWN88_02760 or gdi:GDI3006

20. Enoyl-[Acyl-Carrier-Protein] Reductase (Nadph) (N-C8:0), EC 1.3.1.10, 1.3.1.39, 2.3.1.85
   NADPH + H+ + (2E)-Octenoyl-[acp] <=> NADP + Octanoyl-ACP  (cytosol)
   Genes: hcp:HCN_1899

21. Trans Oct-2-Enoyl-[Acp] Reductase, EC 1.3.1.9, 2.3.1.86
   NAD + Octanoyl-ACP <=> NADH + H+ + (2E)-Octenoyl-[acp]  (cytosol)
   Genes: hcp:HCN_1899

22. Fatty-Acid Synthase, EC 2.3.1.85, 2.3.1.86, 4.2.1.58
   D-3-Hydroxyhexanoyl-[acp] <=> (2E)-Hexenoyl-[acp] + H2O  (cytosol)
   Genes: hcb:HCBAA847_2329 or rhn:AMJ98_CH00243 or ata:AWN88_02760 or gdi:GDI3006

23. Enoyl-[Acyl-Carrier-Protein] Reductase (Nadph) (N-C6:0), EC 1.3.1.10, 1.3.1.39, 2.3.1.85
   NADPH + H+ + (2E)-Hexenoyl-[acp] <=> NADP + Hexanoyl-ACP  (cytosol)
   Genes: hcp:HCN_1899

24. Trans Hex-2-Enoyl-[Acp]-Reductase, EC 1.3.1.9, 2.3.1.86
   NAD + Hexanoyl-ACP <=> NADH + H+ + (2E)-Hexenoyl-[acp]  (cytosol)
   Genes: hcp:HCN_1899

25. Fatty-Acid Synthase, EC 2.3.1.85, 2.3.1.86, 4.2.1.58
   (R)-3-Hydroxydecanoyl-[acyl-carrier protein] <=> (2E)-Decenoyl-[acp] + H2O + H+  (cytosol)
   Genes: hcb:HCBAA847_2329 or rhn:AMJ98_CH00243 or ata:AWN88_02760 or gdi:GDI3006

26. 2enoyl-acp reductase (c10:0), EC 1.3.1.9, 2.3.1.86
   NAD + Decanoyl-ACP <=> NADH + 2 H+ + (2E)-Decenoyl-[acp]  (cytosol)
   Genes: hcp:HCN_1899

27. Enoyl-[Acyl-Carrier-Protein] Reductase (Nadph) (N-C10:0), EC 1.3.1.10, 2.3.1.85
   NADPH + 2 H+ + (2E)-Decenoyl-[acp] <=> NADP + Decanoyl-ACP  (cytosol)
   Genes: hcp:HCN_1899

28. Crotonoyl-[Acyl-Carrier-Protein] Hydratase, EC 4.2.1.58
   (R)-3-Hydroxybutanoyl-[acyl-carrier protein] <=> But-2-enoyl-[acyl-carrier protein] + H2O  (cytosol)
   Genes: hcb:HCBAA847_2329 or rhn:AMJ98_CH00243 or ata:AWN88_02760 or gdi:GDI3006

29. 2enoyl-acp reductase (c4:0), EC 1.3.1.9, 2.3.1.86
   NAD + Butyryl-ACP <=> NADH + 2 H+ + But-2-enoyl-[acyl-carrier protein]  (cytosol)
   Genes: hcp:HCN_1899

30. Enoyl-[Acyl-Carrier-Protein] Reductase (Nadph) (N-C4:0), EC 1.3.1.10
   NADPH + 2 H+ + But-2-enoyl-[acyl-carrier protein] <=> NADP + Butyryl-ACP  (cytosol)
   Genes: hcp:HCN_1899

31. Fatty-Acid Synthase, EC 2.3.1.85, 2.3.1.86, 4.2.1.58
   D-3-Hydroxydodecanoyl-[acp] <=> (2E)-Dodecenoyl-[acp] + H2O  (cytosol)
   Genes: hcb:HCBAA847_2329 or rhn:AMJ98_CH00243 or ata:AWN88_02760 or gdi:GDI3006

32. Trans Dodec-2-Enoyl-[Acp] Reductase, EC 1.3.1.9, 2.3.1.86
   NAD + Dodecanoyl-ACP <=> NADH + 2 H+ + (2E)-Dodecenoyl-[acp]  (cytosol)
   Genes: hcp:HCN_1899

33. Enoyl-[Acyl-Carrier-Protein] Reductase (Nadph) (N-C12:0), EC 1.3.1.10, 1.3.1.39, 2.3.1.85
   NADPH + 2 H+ + (2E)-Dodecenoyl-[acp] <=> NADP + Dodecanoyl-ACP  (cytosol)
   Genes: hcp:HCN_1899

34. Fatty-Acid Synthase, EC 2.3.1.85, 2.3.1.86, 4.2.1.59
   HMA <=> (2E)-Tetradecenoyl-[acp] + H2O  (cytosol)
   Genes: hcb:HCBAA847_2329 or rhn:AMJ98_CH00243 or ata:AWN88_02760 or gdi:GDI3006

35. C-acyltransferase(decarboxylating, oxoacyl- and enoyl-reducing), EC 1.3.1.9, 2.3.1.86
   NAD + Myristoyl-ACP <=> NADH + 2 H+ + (2E)-Tetradecenoyl-[acp]  (cytosol)
   Genes: hcp:HCN_1899

36. C-acyltransferase(decarboxylating, oxoacyl- and enoyl-reducing and, EC 1.3.1.10, 2.3.1.85
   NADP + Myristoyl-ACP <=> NADPH + 2 H+ + (2E)-Tetradecenoyl-[acp]  (cytosol)
   Genes: hcp:HCN_1899

37. Fatty-Acid Synthase, EC 2.3.1.85, 2.3.1.86, 4.2.1.61
   2 H+ + R-3-hydroxypalmitoyl-acyl-carrierprotein- <=> (2E)-Hexadecenoyl-[acp] + H2O  (cytosol)
   Genes: hcb:HCBAA847_2329 or rhn:AMJ98_CH00243 or ata:AWN88_02760 or gdi:GDI3006

38. Hexadecanoyl-[Acyl-Carrier Protein:Malonyl-Coa, EC 1.3.1.10, 2.3.1.85
   NADPH + H+ + (2E)-Hexadecenoyl-[acp] <=> NADP + hexadecanoyl-acp  (cytosol)
   Genes: hcp:HCN_1899

39. 2enoyl-acp reductase (c16:0), EC 1.3.1.9, 2.3.1.86
   NAD + hexadecanoyl-acp <=> NADH + H+ + (2E)-Hexadecenoyl-[acp]  (cytosol)
   Genes: hcp:HCN_1899

Subsystem: Fatty acid biosynthesis